Protein digestion and absorption - Oryx dammah (scimitar-horned oryx)
KEGG pathway oda04974
Organism: Oryx dammah (scimitar-horned oryx) (Eukaryotes > Animals > Mammals > Artiodactyla)
Derived from the reference map by orthology, which does not show that the pathway is active here.
Class: Organismal Systems > Digestive system

Protein is a dietary component essential for nutritional homeostasis in humans. Normally, ingested protein undergoes a complex series of degradative processes following the action of gastric, pancreatic and small intestinal enzymes. The result of this proteolytic activity is a mixture of amino acids and small peptides. Amino acids (AAs) are transported into the enterocyte (intestinal epithelial cell) by a variety of AA transporters that are specific for cationic (basic) AA, neutral AA, and anionic (acidic) AA. Small peptides are absorbed into enterocytes by the PEPT1 transporter. Inside enterocytes peptides are hydrolyzed, and the resulting amino acids are released together with those absorbed by AA transporters into blood via multiple, basolateral, AA transporters. Hydrolysis-resistant peptides, however, are transported out of the cells by a basolateral peptide transporter that has not been identified molecularly.

Interactions and regulation (reference wiring, genes placed by orthology):
  Key: -> activation, -| inhibition, => induced expression, =| repressed expression, --- binding, -+- dissociation, ..> indirect effect, -/- lost interaction, ... state change.
  Hydrochloric acid -> 120874078 [PGA] group (120874078 [PGA], 120874490 [PGA], 120874492 [PGA], 120874521 [PGA], 120874526 [PGA])

Genes:
  DPP4 (120854853): dipeptidyl peptidase 4 [K01278; EC 3.4.14.5]
  PRCP (120874263): lysosomal Pro-X carboxypeptidase [K01285; EC 3.4.16.2]
  CPB1 (120858396): carboxypeptidase B [K01291; EC 3.4.17.2]
  CPB2 (120883212): carboxypeptidase B2 [K01300; EC 3.4.17.20]
  120861142: chymotrypsinogen A-like isoform X1 [K01310; EC 3.4.21.1]
  120872853: chymotrypsinogen B-like [K01310; EC 3.4.21.1]
  120872854: chymotrypsinogen B [K01310; EC 3.4.21.1]
  120873342: chymotrypsinogen A [K01310; EC 3.4.21.1]
  120877556: cationic trypsin [K01312; EC 3.4.21.4]
  120877677: anionic trypsin [K01312; EC 3.4.21.4]
  120877680: cationic trypsin-like [K01312; EC 3.4.21.4]
  120855015: proproteinase E [K01345; EC 3.4.21.70]
  120879819: chymotrypsin-like elastase family member 2A [K01346; EC 3.4.21.71]
  MME (120868534): neprilysin isoform X1 [K01389; EC 3.4.24.11]
  MEP1A (120870047): meprin A subunit alpha [K01395; EC 3.4.24.18]
  FXYD2 (120876304): sodium/potassium-transporting ATPase subunit gamma isoform X1 [K01538]
  ATP1A2 (120855582): sodium/potassium-transporting ATPase subunit alpha-2 [K01539; EC 7.2.2.13]
  ATP1A4 (120855583): sodium/potassium-transporting ATPase subunit alpha-4 [K01539; EC 7.2.2.13]
  ATP1A1 (120856023): sodium/potassium-transporting ATPase subunit alpha-1 isoform X1 [K01539; EC 7.2.2.13]
  ATP1A3 (120872368): sodium/potassium-transporting ATPase subunit alpha-3 [K01539; EC 7.2.2.13]
  120853069: LOW QUALITY PROTEIN: sodium/potassium-transporting ATPase subunit beta-3-like [K01540]
  ATP1B3 (120858125): sodium/potassium-transporting ATPase subunit beta-3 [K01540]
  ATP1B2 (120866038): sodium/potassium-transporting ATPase subunit beta-2 [K01540]
  ATP1B1 (120880280): sodium/potassium-transporting ATPase subunit beta-1 [K01540]
  ATP1B4 (120881515): protein ATP1B4 isoform X1 [K01540]
  KCNE3 (120876794): potassium voltage-gated channel subfamily E member 3 isoform X1 [K04897]
  KCNK5 (120870164): potassium channel subfamily K member 5 [K04916]
  KCNQ1 (120874163): potassium voltage-gated channel subfamily KQT member 1 [K04926]
  KCNN4 (120872311): intermediate conductance calcium-activated potassium channel protein 4 [K04945]
  KCNJ13 (120856460): inward rectifier potassium channel 13 [K05006]
  SLC6A19 (120879242): sodium-dependent neutral amino acid transporter B(0)AT1 [K05334]
  120860239: excitatory amino acid transporter 3 [K05612]
  SLC1A1 (120866455): excitatory amino acid transporter 3 [K05612]
  SLC1A5 (120872241): neutral amino acid transporter B(0) [K05616]
  SLC8A1 (120851705): sodium/calcium exchanger 1 isoform X1 [K05849]
  SLC8A3 (120852763): sodium/calcium exchanger 3 isoform X1 [K05849]
  SLC8A2 (120872225): sodium/calcium exchanger 2 [K05849]
  120874078: pregnancy-associated glycoprotein 1-like [K06002; EC 3.4.23.1]
  120874490: pregnancy-associated glycoprotein 1-like [K06002; EC 3.4.23.1]
  120874492: pregnancy-associated glycoprotein 1-like [K06002; EC 3.4.23.1]
  120874521: pregnancy-associated glycoprotein 1-like [K06002; EC 3.4.23.1]
  120874526: pepsin A [K06002; EC 3.4.23.1]
  COL1A1 (120867319): collagen type I alpha [K06236]
  COL1A2 (120877956): collagen type I alpha [K06236]
  COL4A4 (120854443): collagen alpha-4(IV) chain [K06237]
  COL4A3 (120855174): collagen alpha-3(IV) chain [K06237]
  COL4A6 (120881377): collagen alpha-6(IV) chain isoform X1 [K06237]
  120881379: collagen alpha-5(IV) chain isoform X1 [K06237]
  COL4A1 (120883365): collagen alpha-1(IV) chain [K06237]
  COL4A2 (120883367): collagen alpha-2(IV) chain [K06237]
  COL6A3 (120856491): collagen alpha-3(VI) chain isoform X1 [K06238]
  120859354: LOW QUALITY PROTEIN: collagen alpha-4(VI) chain-like [K06238]
  COL6A5 (120868362): collagen alpha-5(VI) chain [K06238]
  COL6A6 (120880462): collagen alpha-6(VI) chain [K06238]
  COL6A2 (120881114): collagen alpha-2(VI) chain [K06238]
  COL6A1 (120881124): collagen alpha-1(VI) chain [K06238]
  SLC3A2 (120874591): 4F2 cell-surface antigen heavy chain [K06519]
  COL18A1 (120881209): collagen alpha-1(XVIII) chain isoform X1 [K06823]
  COL17A1 (120873582): collagen type XVII alpha [K07603]
  COL9A2 (120856354): collagen type IX alpha [K08131]
  COL9A3 (120868814): collagen type IX alpha [K08131]
  COL9A1 (120878672): collagen type IX alpha [K08131]
  120860414: collagen type XII alpha [K08132]
  COL12A1 (120862894): collagen type XII alpha [K08132]
  COL14A1 (120878886): collagen type XIV alpha [K08133]
  COL15A1 (120862758): collagen type XV alpha [K08135]
  SLC16A10 (120862495): monocarboxylate transporter 10 [K08187]
  MEP1B (120881181): meprin B [K08606; EC 3.4.24.63]
  120877545: carboxypeptidase A1-like [K08779; EC 3.4.17.1]
  CPA3 (120858402): LOW QUALITY PROTEIN: mast cell carboxypeptidase A [K08780; EC 3.4.17.1]
  ACE2 (120882560): angiotensin-converting enzyme 2 [K09708; EC 3.4.17.23]
  SLC9A3 (120879270): sodium/hydrogen exchanger 3 [K12040]
  SLC7A8 (120853431): large neutral amino acids transporter small subunit 2 isoform X1 [K13781]
  SLC7A7 (120853413): Y+L amino acid transporter 1 [K13867]
  120852285: LOW QUALITY PROTEIN: b(0,+)-type amino acid transporter 1-like [K13868]
  SLC7A9 (120873105): B(0,+)-type amino acid transporter 1 [K13868]
  SLC15A1 (120883328): solute carrier family 15 member 1 [K14206]
  120857925: sodium-coupled neutral amino acid transporter 2 isoform X1 [K14207]
  120861340: sodium-coupled neutral amino acid transporter 2 isoform X1 [K14207]
  XPNPEP2 (120881478): Xaa-Pro aminopeptidase 2 [K14208; EC 3.4.11.9]
  120863388: proton-coupled amino acid transporter 1 isoform X1 [K14209]
  SLC36A2 (120863389): proton-coupled amino acid transporter 2 isoform X1 [K14209]
  120863390: proton-coupled amino acid transporter 3-like [K14209]
  SLC36A4 (120874806): proton-coupled amino acid transporter 4 isoform X1 [K14209]
  SLC3A1 (120851721): neutral and basic amino acid transport protein rBAT [K14210]
  ELN (120878318): elastin [K14211]
  COL13A1 (120865181): collagen type XIII alpha [K16617]
  COL7A1 (120868213): collagen type VII alpha [K16628]
  COL21A1 (120869797): collagen type XXI alpha [K16629]
  COL22A1 (120878864): collagen type XXII alpha [K16630]
  COL10A1 (120862473): collagen type X alpha [K19479]
  120858139: collagen alpha-1(II) chain isoform X1 [K19719]
  COL3A1 (120854016): collagen type III alpha [K19720]
  COL5A1 (120852211): collagen type V/XI/XXIV/XXVII, alpha [K19721]
  COL5A2 (120854017): collagen type V/XI/XXIV/XXVII, alpha [K19721]
  COL11A1 (120856776): collagen type V/XI/XXIV/XXVII, alpha [K19721]
  COL24A1 (120856919): collagen type V/XI/XXIV/XXVII, alpha [K19721]
  COL27A1 (120863538): collagen type V/XI/XXIV/XXVII, alpha [K19721]
  COL5A3 (120863993): collagen type V/XI/XXIV/XXVII, alpha [K19721]
  COL11A2 (120869853): collagen type V/XI/XXIV/XXVII, alpha [K19721]
  COL8A1 (120852721): collagen type VIII alpha [K23455]
  COL8A2 (120856386): collagen type VIII alpha [K23455]
  COL28A1 (120877985): collagen type XXVIII alpha [K23619]
  COL16A1 (120854192): collagen type XVI alpha [K24339]
  COL19A1 (120879114): collagen type XIX alpha [K24340]
  COL23A1 (120864534): collagen type XXIII alpha [K24355]
  COL25A1 (120862278): collagen type XXV alpha [K24356]
  COL20A1 (120868824): collagen type XX alpha [K24357]
  COL26A1 (120878912): collagen type XXVI alpha (EMI domain-containing protein 2) [K24358]
